# Porphyrin metabolism - Kitasatospora aureofaciens
KEGG pathway kau00860
Organism: Kitasatospora aureofaciens (Prokaryotes > Bacteria > Actinomycetota > Kitasatospora)
Derived from the reference map by orthology, which does not show that the pathway is active here.
Class: Metabolism > Metabolism of cofactors and vitamins

Porphyrins are a group of chemical compounds with the backbone ring structure consisting of four linked pyrrole units. Metal complexes of porphyrins, as well as those of corrinoids with the one-carbon shorter ring structure, play important biological roles. They include iron-containing heme, magnesium-containing chlorophyll, nickel-containing coenzyme F430 and cobalt-containing cobamide (such as vitamin B12 coenzyme) as shown in this map.

[Cobalamin biosynthesis, cobyrinate a,c-diamide => cobalamin (module M00122, complete in this genome)]
Step 1: Cob(II)yrinate a,c diamide => Adenosyl cobyrinate a,c diamide. 2 ATP + 2 Cob(II)yrinate a,c diamide + [Reduced NADPH---hemoprotein reductase] <=> 2 Triphosphate + 2 Adenosyl cobyrinate a,c diamide + [Oxidized NADPH---hemoprotein reductase] (R12184, EC 2.5.1.17). Catalysed by cob(I)alamin adenosyltransferase: B6264_06950; cob(I)alamin adenosyltransferase: B6264_04055.
Step 2: Adenosyl cobyrinate a,c diamide => Adenosyl cobyrinate hexaamide. Adenosyl cobyrinate a,c diamide + 4 L-Glutamine + 4 ATP + 4 H2O <=> Adenosyl cobyrinate hexaamide + 4 L-Glutamate + 4 Orthophosphate + 4 ADP (R05225, EC 6.3.5.10). Catalysed by adenosylcobyric acid synthase: B6264_04045.
Step 3: Adenosyl cobyrinate hexaamide => Adenosyl cobinamide. ATP + Adenosyl cobyrinate hexaamide + (R)-1-Aminopropan-2-ol <=> ADP + Orthophosphate + Adenosyl cobinamide (R07302, EC 6.3.1.10). Catalysed by adenosylcobinamide-phosphate synthase: B6264_04040.
Step 4: Adenosyl cobinamide => Adenosyl cobinamide phosphate. Adenosyl cobinamide + ATP <=> Adenosyl cobinamide phosphate + ADP (R05221, EC 2.7.1.156). Catalysed by adenosylcobinamide kinase / adenosylcobinamide-phosphate guanylyltransferase: B6264_18815. Alternatively: Adenosyl cobinamide + GTP <=> Adenosyl cobinamide phosphate + GDP (R06558, EC 2.7.1.156). Catalysed by adenosylcobinamide kinase / adenosylcobinamide-phosphate guanylyltransferase: B6264_18815.
Alternative to steps 3-4: Adenosyl cobyrinate hexaamide => Adenosyl cobinamide phosphate. Adenosyl cobyrinate hexaamide + D-1-Aminopropan-2-ol O-phosphate + ATP <=> Adenosyl cobinamide phosphate + ADP + Orthophosphate (R06529, EC 6.3.1.10). Catalysed by adenosylcobinamide-phosphate synthase: B6264_04040.
Step 5: Adenosyl cobinamide phosphate => Adenosine-GDP-cobinamide. Adenosyl cobinamide phosphate + GTP <=> Adenosine-GDP-cobinamide + Diphosphate (R05222, EC 2.7.7.62). Catalysed by adenosylcobinamide kinase / adenosylcobinamide-phosphate guanylyltransferase: B6264_18815.
Step 6: New starting compound: Dimethylbenzimidazole => N1-(5-Phospho-alpha-D-ribosyl)-5,6-dimethylbenzimidazole. Nicotinate D-ribonucleotide + Dimethylbenzimidazole <=> Nicotinate + N1-(5-Phospho-alpha-D-ribosyl)-5,6-dimethylbenzimidazole + H+ (R04148, EC 2.4.2.21). Catalysed by nicotinate-nucleotide--dimethylbenzimidazole phosphoribosyltransferase: B6264_18810, B6264_21485.
Step 7: N1-(5-Phospho-alpha-D-ribosyl)-5,6-dimethylbenzimidazole => alpha-Ribazole. N1-(5-Phospho-alpha-D-ribosyl)-5,6-dimethylbenzimidazole + H2O <=> alpha-Ribazole + Orthophosphate (R04594, EC 3.1.3.73). Catalysed by ribonuclease H / adenosylcobalamin/alpha-ribazole phosphatase: B6264_18345.
Step 8: Adenosine-GDP-cobinamide + alpha-Ribazole => Cobamide coenzyme. Cobamide coenzyme + GMP <=> Adenosine-GDP-cobinamide + alpha-Ribazole (R05223, EC 2.7.8.26). Catalysed by adenosylcobinamide-GDP ribazoletransferase: B6264_18805.

[Heme biosynthesis, bacteria, glutamyl-tRNA => coproporphyrin III => heme (module M00926, complete in this genome)]
Step 1: L-Glutamyl-tRNA(Glu) => (S)-4-Amino-5-oxopentanoate. L-Glutamyl-tRNA(Glu) + NADPH + H+ <=> (S)-4-Amino-5-oxopentanoate + tRNA(Glu) + NADP+ (R04109, EC 1.2.1.70). Catalysed by glutamyl-tRNA reductase: B6264_13645.
Step 2: (S)-4-Amino-5-oxopentanoate => 5-Aminolevulinate. 5-Aminolevulinate <=> (S)-4-Amino-5-oxopentanoate (R02272, EC 5.4.3.8). Catalysed by glutamate-1-semialdehyde 2,1-aminomutase: B6264_13735.
Step 3: 5-Aminolevulinate => Porphobilinogen. 2 5-Aminolevulinate <=> Porphobilinogen + 2 H2O (R00036, EC 4.2.1.24). Catalysed by porphobilinogen synthase: B6264_13660.
Step 4: Porphobilinogen => Hydroxymethylbilane. 4 Porphobilinogen + H2O <=> Hydroxymethylbilane + 4 Ammonia (R00084, EC 2.5.1.61). Catalysed by hydroxymethylbilane synthase: B6264_13650, B6264_20395.
Step 5: Hydroxymethylbilane => Uroporphyrinogen III. Hydroxymethylbilane <=> Uroporphyrinogen III + H2O (R03165, EC 4.2.1.75). Catalysed by uroporphyrinogen III methyltransferase / synthase: B6264_13655.
Step 6: Uroporphyrinogen III => Coproporphyrinogen III. Uroporphyrinogen III <=> Coproporphyrinogen III + 4 CO2 (R03197, EC 4.1.1.37). Catalysed by uroporphyrinogen decarboxylase: B6264_04700.
Step 7: Coproporphyrinogen III => Coproporphyrin III. Coproporphyrinogen III + 3 Oxygen <=> Coproporphyrin III + 3 Hydrogen peroxide (R04178, EC 1.3.3.15). Catalysed by protoporphyrinogen/coproporphyrinogen III oxidase: B6264_04680.
Step 8: Coproporphyrin III => Fe-coproporphyrin III. Fe-coproporphyrin III + 2 H+ <=> Coproporphyrin III + Fe2+ (R11329, EC 4.99.1.9). Catalysed by protoporphyrin/coproporphyrin ferrochelatase: B6264_05375.
Step 9: Fe-coproporphyrin III => Heme. Fe-coproporphyrin III + 2 Hydrogen peroxide <=> Heme + 2 CO2 + 4 H2O (R11522, EC 1.3.98.5). Catalysed by hydrogen peroxide-dependent heme synthase: B6264_04675.

[Siroheme biosynthesis, glutamyl-tRNA => siroheme (module M00846, complete in this genome)]
Step 1: L-Glutamyl-tRNA(Glu) => (S)-4-Amino-5-oxopentanoate. Reaction R04109 (B6264_13645), as in step 1 of module M00926.
Step 2: (S)-4-Amino-5-oxopentanoate => 5-Aminolevulinate. Reaction R02272 (B6264_13735), as in step 2 of module M00926.
Step 3: 5-Aminolevulinate => Porphobilinogen. Reaction R00036 (B6264_13660), as in step 3 of module M00926.
Step 4: Porphobilinogen => Hydroxymethylbilane. Reaction R00084 (B6264_13650, B6264_20395), as in step 4 of module M00926.
Step 5: Hydroxymethylbilane => Uroporphyrinogen III. Reaction R03165 (B6264_13655), as in step 5 of module M00926.
Step 6: Uroporphyrinogen III => Precorrin 2. 2 S-Adenosyl-L-methionine + Uroporphyrinogen III <=> 2 S-Adenosyl-L-homocysteine + Precorrin 2 (R03194, EC 2.1.1.107). Catalysed by uroporphyrin-III C-methyltransferase / precorrin-2 dehydrogenase / sirohydrochlorin ferrochelatase: B6264_21490; uroporphyrinogen III methyltransferase / synthase: B6264_13655.
Step 7: Precorrin 2 => Sirohydrochlorin. Precorrin 2 + NAD+ <=> Sirohydrochlorin + NADH + H+ (R03947, EC 1.3.1.76). Catalysed by uroporphyrin-III C-methyltransferase / precorrin-2 dehydrogenase / sirohydrochlorin ferrochelatase: B6264_21490.
Step 8: Sirohydrochlorin => Siroheme. Siroheme + 2 H+ <=> Fe2+ + Sirohydrochlorin (R02864, EC 4.99.1.4). Catalysed by uroporphyrin-III C-methyltransferase / precorrin-2 dehydrogenase / sirohydrochlorin ferrochelatase: B6264_21490.

[Cobalamin biosynthesis, anaerobic, uroporphyrinogen III => sirohydrochlorin => cobyrinate a,c-diamide (module M00924, partly present)]
Step 1: Uroporphyrinogen III => Precorrin 2. Reaction R03194 (B6264_21490, B6264_13655), as in step 6 of module M00846.
Step 2: Precorrin 2 => Sirohydrochlorin. Reaction R03947 (B6264_21490), as in step 7 of module M00846.
Step 3: Sirohydrochlorin => Cobalt-sirohydrochlorin. Sirohydrochlorin + Cobalt ion <=> Cobalt-sirohydrochlorin + 2 H+ (R05807, EC 4.99.1.3). Catalysed by sirohydrochlorin cobaltochelatase: B6264_02140.
Step 4: Cobalt-sirohydrochlorin => Cobalt-factor III. Cobalt-sirohydrochlorin + S-Adenosyl-L-methionine <=> Cobalt-factor III + S-Adenosyl-L-homocysteine (R05808, EC 2.1.1.151). Catalysed by precorrin-2 C20-methyltransferase / precorrin-3B C17-methyltransferase: B6264_00700.
Step 5: Cobalt-factor III => Cobalt-precorrin 4. S-Adenosyl-L-methionine + Cobalt-factor III + Reduced acceptor <=> S-Adenosyl-L-homocysteine + Cobalt-precorrin 4 + Acceptor (R11580, EC 2.1.1.272). Catalysed by cobalt-precorrin 5A hydrolase / cobalt-factor III methyltransferase / precorrin-3B C17-methyltransferase: B6264_04120.
Step 6: Cobalt-precorrin 4 => Cobalt-precorrin 5A. Cobalt-precorrin 4 + S-Adenosyl-L-methionine <=> Cobalt-precorrin 5A + S-Adenosyl-L-homocysteine (R05810, EC 2.1.1.271). Catalysed by precorrin-4/cobalt-precorrin-4 C11-methyltransferase: B6264_00665.
Step 7: Cobalt-precorrin 5A => Cobalt-precorrin 5B. Cobalt-precorrin 5A + H2O <=> Cobalt-precorrin 5B + Acetaldehyde (R07772, EC 3.7.1.12). Catalysed by cobalt-precorrin 5A hydrolase / cobalt-factor III methyltransferase / precorrin-3B C17-methyltransferase: B6264_04120.
Step 8: Cobalt-precorrin 5B => Cobalt-precorrin 6. Cobalt-precorrin 5B + S-Adenosyl-L-methionine <=> Cobalt-precorrin 6 + S-Adenosyl-L-homocysteine (R07773, EC 2.1.1.195). Catalysed by cobalt-precorrin-5B (C1)-methyltransferase: B6264_00690.
Step 9: Cobalt-precorrin 6 => Cobalt-dihydro-precorrin 6. Cobalt-precorrin 6 + NADH + H+ <=> Cobalt-dihydro-precorrin 6 + NAD+ (R05812, EC 1.3.1.106). Catalysed by precorrin-6A/cobalt-precorrin-6A reductase: B6264_00670.
Step 10: Cobalt-dihydro-precorrin 6 => Cobalt-precorrin 7. Cobalt-dihydro-precorrin 6 + S-Adenosyl-L-methionine <=> Cobalt-precorrin 7 + S-Adenosyl-L-homocysteine + CO2 (R07774, EC 2.1.1.196). Catalysed by precorrin-6B C5,15-methyltransferase / cobalt-precorrin-6B C5,C15-methyltransferase: B6264_00660, B6264_21480.
Step 11: Cobalt-precorrin 7 => Cobalt-precorrin 8. Cobalt-precorrin 7 + S-Adenosyl-L-methionine <=> Cobalt-precorrin 8 + S-Adenosyl-L-homocysteine (R07775, EC 2.1.1.289). Catalysed by precorrin-6B C5,15-methyltransferase / cobalt-precorrin-6B C5,C15-methyltransferase: B6264_00660, B6264_21480.
Step 12: Cobalt-precorrin 8 <=> Cobyrinate (R05814, EC 5.4.99.60). Catalysed by precorrin-8X/cobalt-precorrin-8 methylmutase: cobH (B6264_00705).
Step 13: Cobyrinate => Cob(II)yrinate a,c diamide. Cobyrinate + 2 L-Glutamine + 2 ATP + 2 H2O <=> Cob(II)yrinate a,c diamide + 2 L-Glutamate + 2 ADP + 2 Orthophosphate (R05815, EC 6.3.5.11). Catalysed by cobyrinic acid a,c-diamide synthase: B6264_04060.

[Cobalamin biosynthesis, aerobic, uroporphyrinogen III => precorrin 2 => cobyrinate a,c-diamide (module M00925, partly present)]
Step 1: Uroporphyrinogen III => Precorrin 2. Reaction R03194 (B6264_21490, B6264_13655), as in step 6 of module M00846.
Step 2: Precorrin 2 => Precorrin 3A. S-Adenosyl-L-methionine + Precorrin 2 <=> S-Adenosyl-L-homocysteine + Precorrin 3A + H+ (R03948, EC 2.1.1.130). Catalysed by precorrin-2 C20-methyltransferase / precorrin-3B C17-methyltransferase: B6264_00700.
Step 3: Precorrin 3A => Precorrin 3B. Precorrin 3A + Oxygen + NADH + H+ <=> Precorrin 3B + NAD+ + H2O (R05217, EC 1.14.13.83). Catalysed by precorrin-3B synthase: B6264_00710.
Step 4: Precorrin 3B => Precorrin 4. S-Adenosyl-L-methionine + Precorrin 3B <=> S-Adenosyl-L-homocysteine + Precorrin 4 (R05180, EC 2.1.1.131). Catalysed by precorrin-2 C20-methyltransferase / precorrin-3B C17-methyltransferase: B6264_00700; cobalt-precorrin 5A hydrolase / cobalt-factor III methyltransferase / precorrin-3B C17-methyltransferase: B6264_04120.
Step 5: Precorrin 4 => Precorrin 5. S-Adenosyl-L-methionine + Precorrin 4 <=> S-Adenosyl-L-homocysteine + Precorrin 5 (R05181, EC 2.1.1.133). Catalysed by precorrin-4/cobalt-precorrin-4 C11-methyltransferase: B6264_00665.
Step 6: Precorrin 5 => Precorrin 6X. Reaction R05219. No gene is listed for this step.
Step 7: Precorrin 6X => Precorrin 6Y. Precorrin 6Y + NADP+ <=> Precorrin 6X + NADPH + H+ (R05150, EC 1.3.1.54). Catalysed by precorrin-6A/cobalt-precorrin-6A reductase: B6264_00670.
Step 8: Precorrin 6Y => Precorrin 8X. 2 S-Adenosyl-L-methionine + Precorrin 6Y <=> 2 S-Adenosyl-L-homocysteine + Precorrin 8X + CO2 (R05149, EC 2.1.1.132). Catalysed by precorrin-6B C5,15-methyltransferase / cobalt-precorrin-6B C5,C15-methyltransferase: B6264_00660, B6264_21480.
Step 9: Precorrin 8X <=> Hydrogenobyrinate (R05177, EC 5.4.99.61). Catalysed by precorrin-8X/cobalt-precorrin-8 methylmutase: cobH.
Step 10: Hydrogenobyrinate => Hydrogenobyrinate a,c diamide. Hydrogenobyrinate + 2 L-Glutamine + 2 ATP + 2 H2O <=> Hydrogenobyrinate a,c diamide + 2 Orthophosphate + 2 L-Glutamate + 2 ADP (R05224, EC 6.3.5.9). Catalysed by cobyrinic acid a,c-diamide synthase: B6264_04060.
Step 11: Hydrogenobyrinate a,c diamide => Cob(II)yrinate a,c diamide. Hydrogenobyrinate a,c diamide + Cobalt ion + ATP + H2O <=> Cob(II)yrinate a,c diamide + Orthophosphate + ADP + H+ (R05227, EC 6.6.1.2). Catalysed by cobaltochelatase CobN: B6264_00715.

[Heme biosynthesis, plants and bacteria, glutamate => heme (module M00121, partly present)]
Step 1: L-Glutamate => L-Glutamyl-tRNA(Glu). tRNA(Glu) + L-Glutamate + ATP <=> L-Glutamyl-tRNA(Glu) + Diphosphate + AMP (R05578, EC 6.1.1.17). Catalysed by glutamyl-tRNA synthetase: B6264_06345.
Step 2: L-Glutamyl-tRNA(Glu) => (S)-4-Amino-5-oxopentanoate. Reaction R04109 (B6264_13645), as in step 1 of module M00926.
Step 3: (S)-4-Amino-5-oxopentanoate => 5-Aminolevulinate. Reaction R02272 (B6264_13735), as in step 2 of module M00926.
Step 4: 5-Aminolevulinate => Porphobilinogen. Reaction R00036 (B6264_13660), as in step 3 of module M00926.
Step 5: Porphobilinogen => Hydroxymethylbilane. Reaction R00084 (B6264_13650, B6264_20395), as in step 4 of module M00926.
Step 6: Hydroxymethylbilane => Uroporphyrinogen III. Reaction R03165 (B6264_13655), as in step 5 of module M00926.
Step 7: Uroporphyrinogen III => Coproporphyrinogen III. Reaction R03197 (B6264_04700), as in step 6 of module M00926.
Step 8: Coproporphyrinogen III => Protoporphyrinogen IX. Reaction R03220 or R06895. No gene is listed for this step.
Step 9: Protoporphyrinogen IX => Protoporphyrin. Protoporphyrinogen IX + 3 Oxygen <=> Protoporphyrin + 3 Hydrogen peroxide (R03222, EC 1.3.3.4). Catalysed by protoporphyrinogen/coproporphyrinogen III oxidase: B6264_04680.
Step 10: Protoporphyrin => Heme. Protoporphyrin + Fe2+ <=> Heme + 2 H+ (R00310, EC 4.98.1.1). Catalysed by protoporphyrin/coproporphyrin ferrochelatase: B6264_05375.

[Further reactions]
Cob(I)yrinate a,c diamide => Adenosyl cobyrinate a,c diamide. Cob(I)yrinate a,c diamide + ATP <=> Adenosyl cobyrinate a,c diamide + Triphosphate (R05220, EC 2.5.1.17). Catalysed by cob(I)alamin adenosyltransferase: B6264_06950; cob(I)alamin adenosyltransferase: B6264_04055.
Uroporphyrinogen I => Coproporphyrinogen I. Uroporphyrinogen I <=> Coproporphyrinogen I + 4 CO2 (R04972, EC 4.1.1.37). Catalysed by uroporphyrinogen decarboxylase: B6264_04700.
Protoporphyrin => Magnesium protoporphyrin. ATP + Protoporphyrin + Magnesium cation + H2O <=> ADP + Orthophosphate + Magnesium protoporphyrin + 2 H+ (R03877, EC 6.6.1.1). Catalysed by magnesium chelatase subunit D: B6264_04050.
Fe2+ => Fe3+. Oxygen + 4 Fe2+ + 4 H+ <=> 4 Fe3+ + 2 H2O (R00078, EC 1.16.3.1). Catalysed by bacterioferritin: B6264_19075; multicopper oxidase: B6264_22710.
Biliverdin => Bilirubin. Bilirubin + Oxidised coenzyme F420-(gamma-Glu)n <=> Biliverdin + Reduced coenzyme F420-(gamma-Glu)n (R12481, EC 1.3.98.-). Catalysed by F420H(2)-dependent biliverdin reductase: B6264_28425.
Heme => Heme O. Heme + H2O + trans,trans-Farnesyl diphosphate <=> Heme O + Diphosphate (R07411, EC 2.5.1.141). Catalysed by heme o synthase: B6264_04485.
Heme O => Heme A. Heme O + H2O + 2 Acceptor <=> Heme A + 2 Reduced acceptor (R07412, EC 1.17.99.9). Catalysed by heme a synthase: B6264_04435.
Cob(I)alamin => Cobamide coenzyme. ATP + Cob(I)alamin <=> Triphosphate + Cobamide coenzyme (R01492, EC 2.5.1.17). Catalysed by cob(I)alamin adenosyltransferase: B6264_06950; cob(I)alamin adenosyltransferase: B6264_04055.
Cobinamide => Adenosyl cobinamide. ATP + Cobinamide <=> Triphosphate + Adenosyl cobinamide (R07268, EC 2.5.1.17). Catalysed by cob(I)alamin adenosyltransferase: B6264_06950; cob(I)alamin adenosyltransferase: B6264_04055.

[Compounds on the reference map, across all species]
L-Glutamate; Heme; Glycine; L-Threonine; Cobamide coenzyme; 5-Aminolevulinate; Bilirubin; Biliverdin; Cytochrome c; Cob(II)alamin; Siroheme; Cob(I)alamin; Porphobilinogen; Aquacob(III)alamin; Hydroxymethylbilane; Uroporphyrinogen III; Protoporphyrinogen IX; Hemoglobin; Chlorophyllide; Protoporphyrin; Precorrin 2; Uroporphyrin III; 4,5-Dioxopentanoate; Cyanocobalamin; Protochlorophyllide; L-Glutamyl-tRNA(Glu); Transferrin[Fe(II)]2; Dimethylbenzimidazole; Transferrin[Fe(III)]2; (R)-1-Aminopropan-2-ol; Coproporphyrinogen III; Aminoimidazole ribotide; Magnesium protoporphyrin; (S)-4-Amino-5-oxopentanoate; D-1-Aminopropan-2-ol O-phosphate; Magnesium protoporphyrin monomethyl ester; N1-(5-Phospho-alpha-D-ribosyl)-5,6-dimethylbenzimidazole; Chlorophyll a; Chlorophyll b; Uroporphyrinogen I; Uroporphyrin I; Coproporphyrinogen I; Coproporphyrin I; Coproporphyrin III; Precorrin 3A; Cobyrinate; Cobinamide; alpha-Ribazole; Coenzyme F430; Sirohydrochlorin; Apoferritin; Apotransferrin; Oxyhemoglobin; Myoglobin; Cytochrome a; Catalase; Peroxidase; (3Z)-Phycocyanobilin; Bilirubin beta-diglucuronide; L-Urobilinogen; I-Urobilinogen; D-Urobilinogen; L-Urobilin; Urobilin; D-Urobilin; Pheophytin a; Bacteriopheophytin; (3Z)-Phycoerythrobilin; (3Z)-Phytochromobilin; Precorrin 6Y; Precorrin 6X; Hydrogenobyrinate; Precorrin 3B; Precorrin 4; Precorrin 8X; Precorrin 5; Hydrogenobyrinate a,c diamide; Cob(II)yrinate a,c diamide; Cob(I)yrinate a,c diamide; Adenosyl cobyrinate a,c diamide; Adenosyl cobyrinate hexaamide; Adenosyl cobinamide; Adenosyl cobinamide phosphate; Adenosine-GDP-cobinamide; Bacteriochlorophyll a; Bacteriochlorophyll b; Cobalt-sirohydrochlorin; Cobalt-precorrin 4; Cobalt-precorrin 6; Cobalt-dihydro-precorrin 6; Cobalt-precorrin 8; 15,16-Dihydrobiliverdin; 13(1)-Hydroxy-magnesium-protoporphyrin IX 13-monomethyl ester; 13(1)-Oxo-magnesium-protoporphyrin IX 13-monomethyl ester; Divinylprotochlorophyllide; Divinyl chlorophyllide a; Divinylchlorophyll a; Zn-Bacteriochlorophyll a; L-Threonine O-3-phosphate; Fe2+; Fe3+; Heme A; Heme O; Cobalt-precorrin 5A; Cobalt-precorrin 5B; Cobalt-precorrin 7; 7(1)-Hydroxychlorophyllide a; Chlorophyllide b; Cobalt-factor III; Pheophorbide a; Red chlorophyll catabolite; Pyropheophorbide a; Primary fluorescent chlorophyll catabolite; 7(1)-Hydroxychlorophyll a; 3-Vinylbacteriochlorophyllide a; 3-Hydroxyethylbacteriochlorophyllide a; 3-Hydroxyethylchlorophyllide a; Bacteriochlorophyllide a; Bacteriochlorophyllide b; 8-Ethyl-12-methyl-3-vinylbacteriochlorophyllide d; Bacteriochlorophyllide d; Bacteriochlorophyllide c; Bacteriochlorophyll d; Bacteriochlorophyll c; Ferritin; 5-Oxo-delta-bilirubin; Geranylgeranyl bacteriochlorophyllide a; Fe-coproporphyrin III; 8,12-Diethyl-3-vinylbacteriochlorophyllide d; 12-Ethyl-8-propyl-3-vinylbacteriochlorophyllide d; 12-Ethyl-8-isobutyl-3-vinylbacteriochlorophyllide d; 8-Ethyl-12-methylbacteriochlorophyllide d; 8,12-Diethylbacteriochlorophyllide d; 12-Ethyl-8-propylbacteriochlorophyllide d; 12-Ethyl-8-isobutylbacteriochlorophyllide d; Geranylgeranyl bacteriochlorophyllide b; Nickel-sirohydrochlorin; Nickel-sirohydrochlorin a,c-diamide; 15,17(3)-Seco-F430-17(3)-acid; Bacteriochlorophyllide e; Biliverdin-IX-delta; Biliverdin-IX-beta; 5-Hydroxybenzimidazole; 12,18-Didecarboxysiroheme; Dihydro-heme d1; Heme d1; 5-Methoxybenzimidazole; 5-Methoxy-6-methylbenzimidazole

[Modules complete in this genome]
Cobalamin biosynthesis, cobyrinate a,c-diamide => cobalamin (M00122)
Siroheme biosynthesis, glutamyl-tRNA => siroheme (M00846)
Heme biosynthesis, bacteria, glutamyl-tRNA => coproporphyrin III => heme (M00926)

[Related pathways]
Purine metabolism; Alanine, aspartate and glutamate metabolism; Glycine, serine and threonine metabolism; Riboflavin metabolism
